L-lysine biosynthesis via DAP pathway in Streptobacillus moniliformis DSM 12112

Class: Amino-acid biosynthesis. Proteins placed by automatic annotation (unreviewed entries).

Sub-pathway: (S)-tetrahydrodipicolinate from L-aspartate
Step 1 of 4: aspartate kinase (EC 2.7.2.4). Genes: Smon_1002 (D1AYU1)
  L-aspartate + ATP = 4-phospho-L-aspartate + ADP [RHEA:23776]
Step 2 of 4: aspartate-semialdehyde dehydrogenase (EC 1.2.1.11). Genes: asd (Smon_0997, D1AYT6)
  L-aspartate 4-semialdehyde + phosphate + NADP(+) = 4-phospho-L-aspartate + NADPH + H(+) [RHEA:24284]
Step 3 of 4: 4-hydroxy-tetrahydrodipicolinate synthase (EC 4.3.3.7). Genes: dapA (Smon_0999, D1AYT8)
  L-aspartate 4-semialdehyde + pyruvate = (2S,4S)-4-hydroxy-2,3,4,5-tetrahydrodipicolinate + H2O + H(+) [RHEA:34171]
Step 4 of 4: 4-hydroxy-tetrahydrodipicolinate reductase (EC 1.17.1.8). Genes: dapB (Smon_1005, D1AYU4)
  (S)-2,3,4,5-tetrahydrodipicolinate + NADP(+) + H2O = (2S,4S)-4-hydroxy-2,3,4,5-tetrahydrodipicolinate + NADPH + H(+) [RHEA:35331]
  (S)-2,3,4,5-tetrahydrodipicolinate + NAD(+) + H2O = (2S,4S)-4-hydroxy-2,3,4,5-tetrahydrodipicolinate + NADH + H(+) [RHEA:35323]

Sub-pathway: DL-2,6-diaminopimelate from LL-2,6-diaminopimelate
Step 1 of 1: diaminopimelate epimerase (EC 5.1.1.7). Genes: dapF (Smon_0998, D1AYT7)
  (2S,6S)-2,6-diaminopimelate = meso-2,6-diaminopimelate [RHEA:15393]
